Clusters of the STRING functional association network
Organism: Lactobacillus helveticus

Mixed, incl. VanZ-like, and Membrane raft: ALI51800.1, ALI51804.1, ALI51831.1, ALI51832.1, ALI52467.1, ALI52878.1, ALI52893.1, ALI52972.1, ALI53241.1, ALI53246.1, ALI53289.1
Mixed, incl. Large ribosomal subunit rRNA binding, and Translation regulation: rplK, rplA, rplJ, rplL, rplU, rpmA
Mixed, incl. VanZ-like, and Metallo-dependent phosphatase-like: ALI51800.1, ALI51831.1, ALI51832.1, ALI52878.1, ALI53246.1
Peptidase S26, and RNA (C5-cytosine) methyltransferase: ALI52468.1, ALI52469.1, ALI52470.1, ALI52471.1, ALI53379.1
DNA-templated transcription, initiation, and Transmembrane: ALI51845.1, ALI51848.1, ALI52854.1, ALI52979.1, ALI52984.1
Threonine/Serine exporter, ThrE, and Peptidyl-serine acetylation: ALI53248.1, ALI53249.1, ALI53250.1, ALI53251.1, ALI53252.1
Mixed, incl. Peptidyl-serine acetylation, and Prolyl oligopeptidase family: ALI53123.1, ALI53124.1, ALI53125.1, ALI53126.1, ALI53127.1
Mixed, incl. FeS cluster biogenesis, and Transposase: ALI51785.1, htpX, ALI51787.1, ALI51788.1, ALI51789.1, ALI51790.1, ALI51791.1, ALI51995.1, ALI52768.1, ALI53097.1, ALI53107.1, ALI53108.1, ALI53243.1
Mixed, incl. Transposase, and Citrate transporter: ALI51785.1, htpX, ALI51787.1, ALI51788.1, ALI51789.1, ALI51790.1, ALI51791.1
Mixed, incl. FeS cluster biogenesis, and NUDIX hydrolase, conserved site: ALI51995.1, ALI52768.1, ALI53097.1, ALI53107.1, ALI53108.1, ALI53243.1
Mixed, incl. Carbohydrate kinase, and Glycoside hydrolase, family 25: ALI53008.1, ALI53009.1, ALI53010.1, ALI53360.1, ALI53361.1
Mixed, incl. NAD(P)-binding domain, and Glycosyltransferase like family 2: ALI51805.1, ALI51806.1, ALI51807.1, ALI51808.1, ALI51811.1
Mixed, incl. Terpenoid backbone biosynthesis, and Establishment of competence for transformation: ALI51887.1, ALI51888.1, rpoE, ALI53450.1, ALI51893.1, ALI52064.1, ALI52065.1, ALI52066.1, ALI52069.1, ALI52070.1, ALI52071.1, ALI52072.1, ALI52073.1, ALI52089.1, ALI52145.1, ALI52146.1, ALI52147.1, ALI52148.1, prsA, ALI52150.1, ALI52151.1, ALI52152.1, ALI52153.1, ALI52154.1, trmB, ALI52157.1, ALI52226.1, ALI52227.1, ALI52228.1, ALI52229.1, ALI53478.1, ALI52402.1, fni, ALI52473.1, ALI52474.1, ALI52475.1, rexB, addA, ALI53485.1, ALI52480.1, recU, ALI52484.1, ALI52485.1, ALI52688.1, ALI52806.1, ezrA, ALI52886.1, ALI52973.1, ALI52974.1, ALI52975.1, spxA, ALI52998.1, ALI52999.1, ALI53000.1, ALI53174.1
Mostly uncharacterized, incl. Establishment of competence for transformation, and Transferase complex: ALI51887.1, ALI51888.1, rpoE, ALI53450.1, ALI51893.1, ALI52064.1, ALI52065.1, ALI52066.1, ALI52069.1, ALI52070.1, ALI52071.1, ALI52072.1, ALI52073.1, ALI52089.1, ALI52145.1, ALI52146.1, ALI52147.1, ALI52148.1, prsA, ALI52150.1, ALI52151.1, ALI52152.1, ALI52153.1, ALI52154.1, trmB, ALI52157.1, ALI52226.1, ALI52227.1, ALI52228.1, ALI52229.1, ALI53478.1, ALI52402.1, recU, ALI52484.1, ALI52485.1, ALI52688.1, ALI52806.1, ezrA, ALI52886.1, ALI52973.1, ALI52974.1, ALI52975.1, spxA, ALI53174.1
Mostly uncharacterized, incl. Establishment of competence for transformation, and HD domain: ALI51887.1, ALI51888.1, rpoE, ALI53450.1, ALI51893.1, ALI52064.1, ALI52065.1, ALI52066.1, ALI52069.1, ALI52070.1, ALI52071.1, ALI52072.1, ALI52073.1, ALI52089.1, ALI52145.1, ALI52146.1, ALI52147.1, ALI52148.1, ALI52226.1, ALI52227.1, ALI52228.1, ALI52229.1, ALI53478.1, ALI52402.1, recU, ALI52484.1, ALI52485.1, ALI52688.1, ALI52806.1, ezrA, ALI52886.1, ALI52973.1, ALI52974.1, ALI52975.1, spxA, ALI53174.1
Mixed, incl. Establishment of competence for transformation, and Metallo-dependent phosphatase-like: ALI52064.1, ALI52065.1, ALI52066.1, ALI52069.1, ALI52070.1, ALI52071.1, ALI52072.1, ALI52073.1, ALI52089.1, ALI52145.1, ALI52146.1, ALI52147.1, ALI52148.1, ALI53478.1, ALI52402.1, recU, ALI52484.1, ALI52485.1, ALI52688.1, ezrA, ALI52886.1, ALI52973.1, ALI52974.1, ALI52975.1, spxA
Mixed, incl. Establishment of competence for transformation, and Thioredoxin-like superfamily: ALI52064.1, ALI52065.1, ALI52066.1, ALI52089.1, ALI52145.1, ALI52146.1, ALI52147.1, ALI52148.1, ALI53478.1, ALI52402.1, recU, ALI52484.1, ALI52485.1, ALI52688.1, ezrA, ALI52886.1, ALI52973.1, ALI52974.1, ALI52975.1, spxA
Mixed, incl. Thioredoxin-like superfamily, and Establishment of competence for transformation: ALI52089.1, ALI53478.1, ALI52402.1, recU, ALI52484.1, ALI52485.1, ALI52688.1, ezrA, ALI52886.1, ALI52973.1, ALI52974.1, ALI52975.1, spxA
Mixed, incl. DivIVA domain, and Tetratricopeptide repeat: ALI52089.1, recU, ALI52484.1, ALI52485.1, ALI52688.1, ezrA, ALI52886.1
Mixed, incl. 5-Nucleotidase/apyrase, and Aminobenzoate degradation: ALI52069.1, ALI52070.1, ALI52071.1, ALI52072.1, ALI52073.1
RNA polymerase complex, and AAA domain: ALI51887.1, ALI51888.1, rpoE, ALI52806.1, ALI53174.1
Mixed, incl. RNA (guanine-N7)-methylation, and Phenylalanly tRNA synthetase, tRNA-binding-domain: ALI52152.1, ALI52153.1, ALI52154.1, trmB, ALI52157.1
Terpenoid backbone biosynthesis: fni, ALI52473.1, ALI52474.1, ALI52475.1, ALI52998.1, ALI52999.1, ALI53000.1
Mixed, incl. Two-component regulatory system, and tRNA 3-trailer cleavage: ALI51773.1, ALI53447.1, ALI51774.1, ALI51775.1, ALI51776.1, ALI51777.1, ALI51918.1, ALI52206.1, ALI52207.1, ALI52707.1, ALI52708.1, rnz, ALI52710.1, ALI52713.1, ALI52880.1, ALI52881.1, ALI52882.1, ALI52884.1, ALI53274.1, ALI53275.1
Mixed, incl. Two-component regulatory system, and tRNA 3-trailer cleavage: ALI51773.1, ALI53447.1, ALI51774.1, ALI51775.1, ALI51776.1, ALI51777.1, ALI51918.1, ALI52206.1, ALI52207.1, ALI53274.1, ALI53275.1
Mixed, incl. tRNA 3-trailer cleavage, and Regulation of single-species biofilm formation: ALI51773.1, ALI53447.1, ALI51774.1, ALI51775.1, ALI51776.1
Two-component regulatory system: ALI51918.1, ALI52206.1, ALI52207.1, ALI53274.1, ALI53275.1
Mixed, incl. tRNA 3-trailer cleavage, and KR domain: ALI52707.1, ALI52708.1, rnz, ALI52710.1, ALI52713.1
L28p-like, and Ribosome: rpmE2, rpmB, rpsU, rpsT, rpmH
Mixed, incl. ABC transporter, CbiO/EcfA subunit, and Cobalt transport protein: ALI51782.1, ALI51783.1, ALI51784.1, ALI51817.1, ALI51818.1, ALI51819.1, ALI51820.1, cbiO, ecfA, ecfT, truA, ALI52115.1, nnrD, ALI52118.1, ALI52629.1, ALI52658.1, ALI52728.1, ALI52729.1, ALI52730.1, ALI52731.1, ALI53045.1, ALI53094.1, ALI53175.1, ALI53303.1, ALI53319.1, ALI53413.1
Mixed, incl. ABC transporter, CbiO/EcfA subunit, and Cobalt transport protein: ALI51782.1, ALI51783.1, ALI51784.1, cbiO, ecfA, ecfT, truA, ALI52629.1, ALI52658.1, ALI52728.1, ALI52729.1, ALI52730.1, ALI52731.1, ALI53045.1, ALI53094.1, ALI53175.1, ALI53303.1, ALI53319.1, ALI53413.1
Mixed, incl. ABC transporter, CbiO/EcfA subunit, and BioY family: cbiO, ecfA, ecfT, truA, ALI52629.1, ALI52728.1, ALI52729.1, ALI52730.1, ALI52731.1, ALI53319.1, ALI53413.1
ABC transporter, CbiO/EcfA subunit, and tRNA pseudouridine synthesis: cbiO, ecfA, ecfT, truA, ALI53413.1
Mixed, incl. Transcription regulator HTH-like, and Cobalt transport protein: ALI51782.1, ALI51783.1, ALI51784.1, ALI53045.1, ALI53303.1
Mixed, incl. YibE/F-like, and Carbohydrate kinase: ALI51817.1, ALI51818.1, ALI51819.1, ALI51820.1, ALI52115.1, nnrD, ALI52118.1
Mostly uncharacterized, incl. Glycosyl hydrolases family 25, and GNAT domain: ALI51976.1, ALI52161.1, ALI52162.1, ALI52223.1, ALI52348.1, ALI52349.1, ALI52350.1, ALI52351.1, ALI52438.1, ALI52439.1, ALI52440.1, ALI53483.1, ALI52458.1, ALI52459.1, ALI52460.1, ALI52461.1, ALI52462.1, ALI52463.1, ALI52464.1, ALI52465.1, ALI52466.1, ALI53484.1, ALI52565.1, ALI52659.1, ALI53493.1, ALI52670.1, ALI52776.1, ALI52777.1, ALI52843.1, ALI52844.1, ALI53061.1, ALI53510.1, ALI53100.1, ALI53101.1, ALI53164.1, ALI53165.1, ALI53188.1, ALI53384.1, ALI53385.1
Mostly uncharacterized, incl. Glycosyl hydrolases family 25, and Mbeg1-like: ALI52223.1, ALI52348.1, ALI52349.1, ALI52350.1, ALI52351.1, ALI52565.1, ALI52659.1, ALI53493.1, ALI52670.1, ALI52776.1, ALI52777.1, ALI52843.1, ALI52844.1, ALI53100.1, ALI53101.1, ALI53164.1, ALI53165.1, ALI53188.1, ALI53384.1, ALI53385.1
Mixed, incl. Glycosyl hydrolases family 25, and Coenzyme F420 binding: ALI52348.1, ALI52565.1, ALI52659.1, ALI53493.1, ALI52670.1, ALI53100.1, ALI53101.1, ALI53164.1, ALI53165.1, ALI53188.1, ALI53384.1, ALI53385.1
Mixed, incl. Glycosyl hydrolases family 25, and Polysaccharide biosynthesis protein: ALI52348.1, ALI52670.1, ALI53164.1, ALI53165.1, ALI53188.1, ALI53384.1
Mixed, incl. Mbeg1-like, and GtrA/DPMS, transmembrane domain: ALI52223.1, ALI52776.1, ALI52777.1, ALI52843.1, ALI52844.1
